AGORA2 Klebsiella michiganensis 10 5242: Exchange/demand reaction
Organism: Klebsiella michiganensis 10 5242
188 reactions and 102 genes.
Reactions are grouped by the subsystem they have in other AGORA2 strains.

1. Demand for ATP, Cytosolic
   ATP + H2O → ADP + H+ + phosphate  (cytoplasm)

2. DNA replication
   → DNA replication  (cytoplasm)
   Genes: Klebsiella_michiganensis_10_5242__.RAST.CDS.2887 and Klebsiella_michiganensis_10_5242__.RAST.CDS.4631 and unknown gene and (Klebsiella_michiganensis_10_5242__.RAST.CDS.3682 or Klebsiella_michiganensis_10_5242__.RAST.CDS.335) and Klebsiella_michiganensis_10_5242__.RAST.CDS.4768 and Klebsiella_michiganensis_10_5242__.RAST.CDS.279 and Klebsiella_michiganensis_10_5242__.RAST.CDS.4550 and unknown genes and Klebsiella_michiganensis_10_5242__.RAST.CDS.3651 and unknown gene and Klebsiella_michiganensis_10_5242__.RAST.CDS.3644 and unknown gene and Klebsiella_michiganensis_10_5242__.RAST.CDS.1284 and Klebsiella_michiganensis_10_5242__.RAST.CDS.4376 and unknown gene and Klebsiella_michiganensis_10_5242__.RAST.CDS.5386 and Klebsiella_michiganensis_10_5242__.RAST.CDS.4378 and Klebsiella_michiganensis_10_5242__.RAST.CDS.2744 and Klebsiella_michiganensis_10_5242__.RAST.CDS.1145 and unknown gene and Klebsiella_michiganensis_10_5242__.RAST.CDS.4379 and Klebsiella_michiganensis_10_5242__.RAST.CDS.523

3. Protein biosynthesis
   → Protein biosynthesis  (cytoplasm)
   Genes: Klebsiella_michiganensis_10_5242__.RAST.CDS.2396 and Klebsiella_michiganensis_10_5242__.RAST.CDS.4675 and Klebsiella_michiganensis_10_5242__.RAST.CDS.3929 and Klebsiella_michiganensis_10_5242__.RAST.CDS.3934 and Klebsiella_michiganensis_10_5242__.RAST.CDS.2387 and Klebsiella_michiganensis_10_5242__.RAST.CDS.3948 and Klebsiella_michiganensis_10_5242__.RAST.CDS.1135 and unknown gene and Klebsiella_michiganensis_10_5242__.RAST.CDS.2177 and (Klebsiella_michiganensis_10_5242__.RAST.CDS.262 or Klebsiella_michiganensis_10_5242__.RAST.CDS.3930) and Klebsiella_michiganensis_10_5242__.RAST.CDS.3836 and Klebsiella_michiganensis_10_5242__.RAST.CDS.4380 and Klebsiella_michiganensis_10_5242__.RAST.CDS.3006 and Klebsiella_michiganensis_10_5242__.RAST.CDS.3959 and unknown gene and Klebsiella_michiganensis_10_5242__.RAST.CDS.3933 and Klebsiella_michiganensis_10_5242__.RAST.CDS.3951 and Klebsiella_michiganensis_10_5242__.RAST.CDS.5188 and Klebsiella_michiganensis_10_5242__.RAST.CDS.3944 and Klebsiella_michiganensis_10_5242__.RAST.CDS.3935 and Klebsiella_michiganensis_10_5242__.RAST.CDS.2172 and Klebsiella_michiganensis_10_5242__.RAST.CDS.3949 and Klebsiella_michiganensis_10_5242__.RAST.CDS.4181 and Klebsiella_michiganensis_10_5242__.RAST.CDS.3813 and Klebsiella_michiganensis_10_5242__.RAST.CDS.1986 and unknown gene and Klebsiella_michiganensis_10_5242__.RAST.CDS.3936 and Klebsiella_michiganensis_10_5242__.RAST.CDS.3941 and Klebsiella_michiganensis_10_5242__.RAST.CDS.865 and Klebsiella_michiganensis_10_5242__.RAST.CDS.4673 and Klebsiella_michiganensis_10_5242__.RAST.CDS.3919 and Klebsiella_michiganensis_10_5242__.RAST.CDS.3943 and Klebsiella_michiganensis_10_5242__.RAST.CDS.3938 and Klebsiella_michiganensis_10_5242__.RAST.CDS.4250 and Klebsiella_michiganensis_10_5242__.RAST.CDS.4251 and Klebsiella_michiganensis_10_5242__.RAST.CDS.3925 and Klebsiella_michiganensis_10_5242__.RAST.CDS.3940 and Klebsiella_michiganensis_10_5242__.RAST.CDS.3952 and Klebsiella_michiganensis_10_5242__.RAST.CDS.3088 and Klebsiella_michiganensis_10_5242__.RAST.CDS.5370 and Klebsiella_michiganensis_10_5242__.RAST.CDS.2173 and unknown gene and Klebsiella_michiganensis_10_5242__.RAST.CDS.2880 and Klebsiella_michiganensis_10_5242__.RAST.CDS.3947 and Klebsiella_michiganensis_10_5242__.RAST.CDS.2175 and Klebsiella_michiganensis_10_5242__.RAST.CDS.525 and Klebsiella_michiganensis_10_5242__.RAST.CDS.3191 and Klebsiella_michiganensis_10_5242__.RAST.CDS.3927 and unknown gene and Klebsiella_michiganensis_10_5242__.RAST.CDS.3870 and Klebsiella_michiganensis_10_5242__.RAST.CDS.3937 and Klebsiella_michiganensis_10_5242__.RAST.CDS.3950 and Klebsiella_michiganensis_10_5242__.RAST.CDS.3932 and Klebsiella_michiganensis_10_5242__.RAST.CDS.3091 and Klebsiella_michiganensis_10_5242__.RAST.CDS.3942 and Klebsiella_michiganensis_10_5242__.RAST.CDS.4971 and Klebsiella_michiganensis_10_5242__.RAST.CDS.3946 and Klebsiella_michiganensis_10_5242__.RAST.CDS.3871 and Klebsiella_michiganensis_10_5242__.RAST.CDS.319 and Klebsiella_michiganensis_10_5242__.RAST.CDS.3958 and Klebsiella_michiganensis_10_5242__.RAST.CDS.4899 and Klebsiella_michiganensis_10_5242__.RAST.CDS.5391 and Klebsiella_michiganensis_10_5242__.RAST.CDS.3945 and Klebsiella_michiganensis_10_5242__.RAST.CDS.4901 and Klebsiella_michiganensis_10_5242__.RAST.CDS.4674 and Klebsiella_michiganensis_10_5242__.RAST.CDS.3928 and Klebsiella_michiganensis_10_5242__.RAST.CDS.904 and Klebsiella_michiganensis_10_5242__.RAST.CDS.2174 and Klebsiella_michiganensis_10_5242__.RAST.CDS.4902 and Klebsiella_michiganensis_10_5242__.RAST.CDS.3939 and Klebsiella_michiganensis_10_5242__.RAST.CDS.3835 and (Klebsiella_michiganensis_10_5242__.RAST.CDS.4551 or Klebsiella_michiganensis_10_5242__.RAST.CDS.261) and Klebsiella_michiganensis_10_5242__.RAST.CDS.4182 and (Klebsiella_michiganensis_10_5242__.RAST.CDS.3512 or Klebsiella_michiganensis_10_5242__.RAST.CDS.359) and (Klebsiella_michiganensis_10_5242__.RAST.CDS.3992 or Klebsiella_michiganensis_10_5242__.RAST.CDS.5022) and Klebsiella_michiganensis_10_5242__.RAST.CDS.3681 and Klebsiella_michiganensis_10_5242__.RAST.CDS.2650

4. RNA transcription
   → RNA transcription  (cytoplasm)
   Genes: unknown gene and Klebsiella_michiganensis_10_5242__.RAST.CDS.4676 and Klebsiella_michiganensis_10_5242__.RAST.CDS.3817 and Klebsiella_michiganensis_10_5242__.RAST.CDS.3683 and Klebsiella_michiganensis_10_5242__.RAST.CDS.4381 and Klebsiella_michiganensis_10_5242__.RAST.CDS.3926 and Klebsiella_michiganensis_10_5242__.RAST.CDS.3668 and Klebsiella_michiganensis_10_5242__.RAST.CDS.3052 and unknown genes and Klebsiella_michiganensis_10_5242__.RAST.CDS.3089 and Klebsiella_michiganensis_10_5242__.RAST.CDS.4677

Boundary reactions, cytoplasm, leaves the system: 4-Hydroxy-benzyl alcohol; 5-deoxyribose; 5-Methylthio-D-ribose; Hydroquinone.

Boundary reactions, cytoplasm, both ways: 4,5-dihydroxy-2,3-pentanedione; Produced biomass.

Boundary reactions, extracellular, both ways: (S)-propane-1,2-diol; 1,5-Diaminopentane; meso-2,6-Diaminoheptanedioate; 2-Dehydro-3-deoxy-D-gluconate; 2-Hydroxyphenylacetate; (3,4-dihydroxyphenyl)acetate; 3-Hydroxyphenylacetate; L-cysteate(1-); Acetate; Acetaldehyde; N-acetyl-D-glucosamine; (R)-Acetoin; Adenosine; Adenosylcobalamin; 2-Oxoglutarate; D-alanine; L-alanine; L-alanyl-L-aspartate; L-alanyl-L-glutamine; L-alanyl-L-glutamate; L-alanylglycine; L-alanyl-L-histidine; L-alanyl-L-leucine; L-alanyl-L-threonine; Allantoin; D-Arabinose; L-arabinose; Arbutin; L-arginine; arsenite; arsenate; L-aspartate; butanesulfonate; calcium(2+); Cob(I)alamin; Cob(II)alamin; Cadmium; cellobiose; L-cysteinylglycine; Choline; Citrate; Chloride; Carbon dioxide; Co2+; cytosine; Cu2+; Cyanate; Cytidine; 2-deoxyadenosine; Deoxycytidine; Deoxyguanosine; 2,3-dihydroxicinnamic acid; 3-(2,3-Dihydroxyphenyl)propanoate; Diacetyl; Deoxyinosine; 2-deoxy-D-ribose; Deoxyuridine; Ethanolamine; ethanesulfonate; Ethanol; Fe2+; Fe3+; Ferrichrome; Formate; D-Fructose; L-Fucose 1-phosphate; Fumarate; D-Glucose 6-phosphate; D-Galactose; D-Galactarate; D-Galactonate; galactitol; D-Galacturonate; D-Glucosamine; glycolaldehyde; D-glucose; D-gluconate; D-glucarate(2-); D-glucuronate; L-glutamine; L-glutamate; Glycine; Glycyl-L-asparagine; Glycyl-L-aspartate; glycine betaine; Glycerol; Glycerol 3-phosphate; Gly-Cys; Glycyl-L-glutamine; Glycyl-L-glutamate; Glycylleucine; Glycyl-L-methionine; Glycylphenylalanine; Glycylproline; Glycyl-L-tyrosine; Guanosine; proton; Water; Hexadecanoate (n-C16:0); hexanesulfonate; Hg2+; L-histidine; Hypoxanthine; L-isoleucine; Indole; myo-inositol; Inosine; Isethionic acid; potassium; D-lactate; L-lactate; Lactose; L-leucine; L-lysine; L-malate; Maltose; Maltohexaose; maltotriose; D-Mannose; D-Mannose 6-phosphate; mannotriose (beta-1,4); Melibiose; D-Methionine; L-methionine; L-methionyl-L-alanine; L-methionine-R-sulfoxide; L-Methionine Sulfoxide; magnesium; Mn2+; D-Mannitol; 3-(n-Morpholino)Propanesulfonic Acid; methanesulfonate; Sodium; Ammonium; nickel; NMN; Nitrite; Nitrate; O2; octadecanoate (n-C18:0); Ornithine; oxalate(2-); Lead; L-phenylalanine; Protoheme; hydrogenphosphate; (R)-Pantothenate; Diphosphate; Phenylpropanoate; L-proline.

Boundary reactions, extracellular, both ways: Putrescine; D-ribose; L-Rhamnose; Salicin; D-glucitol; D-serine; L-serine; Siroheme; sulfate; Spermidine; Succinate; Sucrose; sulfoacetate; Taurine; Thiamin; Thymidine; Trehalose; L-tryptophan; thiosulfate(2-); tetradecanoate (n-C14:0); L-tyrosine; uracil; Uridine; L-valine; Xanthine; xanthosine; aldehydo-D-xylose; Zinc.

Genes: Klebsiella_michiganensis_10_5242__.RAST.CDS.2887, Klebsiella_michiganensis_10_5242__.RAST.CDS.4631, Klebsiella_michiganensis_10_5242__.RAST.CDS.3682, Klebsiella_michiganensis_10_5242__.RAST.CDS.335, Klebsiella_michiganensis_10_5242__.RAST.CDS.4768, Klebsiella_michiganensis_10_5242__.RAST.CDS.279, Klebsiella_michiganensis_10_5242__.RAST.CDS.4550, Klebsiella_michiganensis_10_5242__.RAST.CDS.3651, Klebsiella_michiganensis_10_5242__.RAST.CDS.3644, Klebsiella_michiganensis_10_5242__.RAST.CDS.1284, Klebsiella_michiganensis_10_5242__.RAST.CDS.4376, Klebsiella_michiganensis_10_5242__.RAST.CDS.5386, Klebsiella_michiganensis_10_5242__.RAST.CDS.4378, Klebsiella_michiganensis_10_5242__.RAST.CDS.2744, Klebsiella_michiganensis_10_5242__.RAST.CDS.1145, Klebsiella_michiganensis_10_5242__.RAST.CDS.4379, Klebsiella_michiganensis_10_5242__.RAST.CDS.523, Klebsiella_michiganensis_10_5242__.RAST.CDS.2396, Klebsiella_michiganensis_10_5242__.RAST.CDS.4675, Klebsiella_michiganensis_10_5242__.RAST.CDS.3929, Klebsiella_michiganensis_10_5242__.RAST.CDS.3934, Klebsiella_michiganensis_10_5242__.RAST.CDS.2387, Klebsiella_michiganensis_10_5242__.RAST.CDS.3948, Klebsiella_michiganensis_10_5242__.RAST.CDS.1135, Klebsiella_michiganensis_10_5242__.RAST.CDS.2177, Klebsiella_michiganensis_10_5242__.RAST.CDS.262, Klebsiella_michiganensis_10_5242__.RAST.CDS.3930, Klebsiella_michiganensis_10_5242__.RAST.CDS.3836, Klebsiella_michiganensis_10_5242__.RAST.CDS.4380, Klebsiella_michiganensis_10_5242__.RAST.CDS.3006, Klebsiella_michiganensis_10_5242__.RAST.CDS.3959, Klebsiella_michiganensis_10_5242__.RAST.CDS.3933, Klebsiella_michiganensis_10_5242__.RAST.CDS.3951, Klebsiella_michiganensis_10_5242__.RAST.CDS.5188, Klebsiella_michiganensis_10_5242__.RAST.CDS.3944, Klebsiella_michiganensis_10_5242__.RAST.CDS.3935, Klebsiella_michiganensis_10_5242__.RAST.CDS.2172, Klebsiella_michiganensis_10_5242__.RAST.CDS.3949, Klebsiella_michiganensis_10_5242__.RAST.CDS.4181, Klebsiella_michiganensis_10_5242__.RAST.CDS.3813, Klebsiella_michiganensis_10_5242__.RAST.CDS.1986, Klebsiella_michiganensis_10_5242__.RAST.CDS.3936, Klebsiella_michiganensis_10_5242__.RAST.CDS.3941, Klebsiella_michiganensis_10_5242__.RAST.CDS.865, Klebsiella_michiganensis_10_5242__.RAST.CDS.4673, Klebsiella_michiganensis_10_5242__.RAST.CDS.3919, Klebsiella_michiganensis_10_5242__.RAST.CDS.3943, Klebsiella_michiganensis_10_5242__.RAST.CDS.3938, Klebsiella_michiganensis_10_5242__.RAST.CDS.4250, Klebsiella_michiganensis_10_5242__.RAST.CDS.4251, Klebsiella_michiganensis_10_5242__.RAST.CDS.3925, Klebsiella_michiganensis_10_5242__.RAST.CDS.3940, Klebsiella_michiganensis_10_5242__.RAST.CDS.3952, Klebsiella_michiganensis_10_5242__.RAST.CDS.3088, Klebsiella_michiganensis_10_5242__.RAST.CDS.5370, Klebsiella_michiganensis_10_5242__.RAST.CDS.2173, Klebsiella_michiganensis_10_5242__.RAST.CDS.2880, Klebsiella_michiganensis_10_5242__.RAST.CDS.3947, Klebsiella_michiganensis_10_5242__.RAST.CDS.2175, Klebsiella_michiganensis_10_5242__.RAST.CDS.525, Klebsiella_michiganensis_10_5242__.RAST.CDS.3191, Klebsiella_michiganensis_10_5242__.RAST.CDS.3927, Klebsiella_michiganensis_10_5242__.RAST.CDS.3870, Klebsiella_michiganensis_10_5242__.RAST.CDS.3937, Klebsiella_michiganensis_10_5242__.RAST.CDS.3950, Klebsiella_michiganensis_10_5242__.RAST.CDS.3932, Klebsiella_michiganensis_10_5242__.RAST.CDS.3091, Klebsiella_michiganensis_10_5242__.RAST.CDS.3942, Klebsiella_michiganensis_10_5242__.RAST.CDS.4971, Klebsiella_michiganensis_10_5242__.RAST.CDS.3946, Klebsiella_michiganensis_10_5242__.RAST.CDS.3871, Klebsiella_michiganensis_10_5242__.RAST.CDS.319, Klebsiella_michiganensis_10_5242__.RAST.CDS.3958, Klebsiella_michiganensis_10_5242__.RAST.CDS.4899, Klebsiella_michiganensis_10_5242__.RAST.CDS.5391, Klebsiella_michiganensis_10_5242__.RAST.CDS.3945, Klebsiella_michiganensis_10_5242__.RAST.CDS.4901, Klebsiella_michiganensis_10_5242__.RAST.CDS.4674, Klebsiella_michiganensis_10_5242__.RAST.CDS.3928, Klebsiella_michiganensis_10_5242__.RAST.CDS.904, Klebsiella_michiganensis_10_5242__.RAST.CDS.2174, Klebsiella_michiganensis_10_5242__.RAST.CDS.4902, Klebsiella_michiganensis_10_5242__.RAST.CDS.3939, Klebsiella_michiganensis_10_5242__.RAST.CDS.3835, Klebsiella_michiganensis_10_5242__.RAST.CDS.4551, Klebsiella_michiganensis_10_5242__.RAST.CDS.261, Klebsiella_michiganensis_10_5242__.RAST.CDS.4182, Klebsiella_michiganensis_10_5242__.RAST.CDS.3512, Klebsiella_michiganensis_10_5242__.RAST.CDS.359, Klebsiella_michiganensis_10_5242__.RAST.CDS.3992, Klebsiella_michiganensis_10_5242__.RAST.CDS.5022, Klebsiella_michiganensis_10_5242__.RAST.CDS.3681, Klebsiella_michiganensis_10_5242__.RAST.CDS.2650, Klebsiella_michiganensis_10_5242__.RAST.CDS.4676, Klebsiella_michiganensis_10_5242__.RAST.CDS.3817, Klebsiella_michiganensis_10_5242__.RAST.CDS.3683, Klebsiella_michiganensis_10_5242__.RAST.CDS.4381, Klebsiella_michiganensis_10_5242__.RAST.CDS.3926, Klebsiella_michiganensis_10_5242__.RAST.CDS.3668, Klebsiella_michiganensis_10_5242__.RAST.CDS.3052, Klebsiella_michiganensis_10_5242__.RAST.CDS.3089, Klebsiella_michiganensis_10_5242__.RAST.CDS.4677